Organism: Solanum tuberosum
Source: MapMan bin assignment (Mercator4 v7, UniTato)

Genes assigned to this bin (1):
- Soltu.DM.11G008580

MapMan bin: Protein biosynthesis > ribosome biogenesis > rRNA maturation > rRNA methylation > RsmH-type rRNA methyltransferase *(CMAL)
Identifier: 17.1.1.10.11
Parent bin: Protein biosynthesis > ribosome biogenesis > rRNA maturation > rRNA methylation
